L-proline degradation into L-glutamate in Friedmanniomyces simplex

Class: Amino-acid degradation. Proteins placed by automatic annotation (unreviewed entries).

Sub-pathway: L-glutamate from L-proline
Step 2 of 2: L-glutamate gamma-semialdehyde dehydrogenase (EC 1.2.1.88). Genes: B0A55_09653 (A0A4U0WT63)
  L-glutamate 5-semialdehyde + NAD(+) + H2O = L-glutamate + NADH + 2 H(+) [RHEA:30235]
